5-phospho-alpha-D-ribose 1-diphosphate biosynthesis in Dechloromonas denitrificans

Class: Metabolic intermediate biosynthesis. Proteins placed by automatic annotation (unreviewed entries).

Sub-pathway: 5-phospho-alpha-D-ribose 1-diphosphate from D-ribose 5-phosphate (route I)
Step 1 of 1: ribose-phosphate diphosphokinase (EC 2.7.6.1). Genes: prs (AT959_20025, A0A133XDU6)
  D-ribose 5-phosphate + ATP = 5-phospho-alpha-D-ribose 1-diphosphate + AMP + H(+) [RHEA:15609]
